Organism: Astatotilapia calliptera. Proteins placed by automatic annotation (unreviewed entries).

Member: triacylglycerol lipase (EC 3.1.1.3); hormone-sensitive lipase (EC 3.1.1.79). Genes: ENSACLG00000026632.2 (A0A3P8RE52)
  a triacylglycerol + H2O = a diacylglycerol + a fatty acid + H(+) [RHEA:12044]
  1-(9Z-octadecenoyl)-glycerol + H2O = glycerol + (9Z)-octadecenoate + H(+) [RHEA:38487]
  1,2,3-tri-(9Z-octadecenoyl)-glycerol + H2O = di-(9Z)-octadecenoylglycerol + (9Z)-octadecenoate + H(+) [RHEA:38575]
  1,2-di-(9Z-octadecenoyl)-glycerol + (9Z)-octadecenoate + H(+) = 1,2,3-tri-(9Z-octadecenoyl)-glycerol + H2O [RHEA:38379]
  2-(9Z-octadecenoyl)-glycerol + H2O = glycerol + (9Z)-octadecenoate + H(+) [RHEA:38491]
  2-(5Z,8Z,11Z,14Z-eicosatetraenoyl)-glycerol + H2O = glycerol + (5Z,8Z,11Z,14Z)-eicosatetraenoate + H(+) [RHEA:26132]
  all-trans-retinyl hexadecanoate + H2O = all-trans-retinol + hexadecanoate + H(+) [RHEA:13933]
  cholesteryl (9Z-octadecenoate) + H2O = cholesterol + (9Z)-octadecenoate + H(+) [RHEA:33875]
  2,3-di-(9Z)-octadecenoyl-sn-glycerol + H2O = 2-(9Z-octadecenoyl)-glycerol + (9Z)-octadecenoate + H(+) [RHEA:38383]
  1,2-di-(9Z-octadecenoyl)-glycerol + H2O = 2-(9Z-octadecenoyl)-glycerol + (9Z)-octadecenoate + H(+) [RHEA:38659]
  1,2-di-(9Z-octadecenoyl)-sn-glycerol + H2O = (9Z-octadecenoyl)-glycerol + (9Z)-octadecenoate + H(+) [RHEA:39935]
  a diacylglycerol + H2O = a monoacylglycerol + a fatty acid + H(+) [RHEA:32731]
  1,3-di-(9Z-octadecenoyl)-glycerol + H2O = 1-(9Z-octadecenoyl)-glycerol + (9Z)-octadecenoate + H(+) [RHEA:39939]
  a monoacylglycerol + H2O = glycerol + a fatty acid + H(+) [RHEA:15245]
  1,2-di-(9Z-octadecenoyl)-glycerol + H2O = (9Z-octadecenoyl)-glycerol + (9Z)-octadecenoate + H(+) [RHEA:38455]
  1-O-hexadecyl-2-acetyl-sn-glycerol + H2O = 1-O-hexadecyl-sn-glycerol + acetate + H(+) [RHEA:38563]
Member: triacylglycerol lipase (EC 3.1.1.3); hormone-sensitive lipase (EC 3.1.1.79). Genes: ENSACLG00000026632.2 (A0A3P8RHS1)
  a triacylglycerol + H2O = a diacylglycerol + a fatty acid + H(+) [RHEA:12044]
  1-(9Z-octadecenoyl)-glycerol + H2O = glycerol + (9Z)-octadecenoate + H(+) [RHEA:38487]
  1,2,3-tri-(9Z-octadecenoyl)-glycerol + H2O = di-(9Z)-octadecenoylglycerol + (9Z)-octadecenoate + H(+) [RHEA:38575]
  1,2-di-(9Z-octadecenoyl)-glycerol + (9Z)-octadecenoate + H(+) = 1,2,3-tri-(9Z-octadecenoyl)-glycerol + H2O [RHEA:38379]
  2-(9Z-octadecenoyl)-glycerol + H2O = glycerol + (9Z)-octadecenoate + H(+) [RHEA:38491]
  2-(5Z,8Z,11Z,14Z-eicosatetraenoyl)-glycerol + H2O = glycerol + (5Z,8Z,11Z,14Z)-eicosatetraenoate + H(+) [RHEA:26132]
  1,3-di-(9Z-octadecenoyl)-glycerol + H2O = 1-(9Z-octadecenoyl)-glycerol + (9Z)-octadecenoate + H(+) [RHEA:39939]
  1-O-hexadecyl-2-acetyl-sn-glycerol + H2O = 1-O-hexadecyl-sn-glycerol + acetate + H(+) [RHEA:38563]
  1,2-di-(9Z-octadecenoyl)-glycerol + H2O = (9Z-octadecenoyl)-glycerol + (9Z)-octadecenoate + H(+) [RHEA:38455]
  all-trans-retinyl hexadecanoate + H2O = all-trans-retinol + hexadecanoate + H(+) [RHEA:13933]
  a monoacylglycerol + H2O = glycerol + a fatty acid + H(+) [RHEA:15245]
  2,3-di-(9Z)-octadecenoyl-sn-glycerol + H2O = 2-(9Z-octadecenoyl)-glycerol + (9Z)-octadecenoate + H(+) [RHEA:38383]
  1,2-di-(9Z-octadecenoyl)-glycerol + H2O = 2-(9Z-octadecenoyl)-glycerol + (9Z)-octadecenoate + H(+) [RHEA:38659]
  1,2-di-(9Z-octadecenoyl)-sn-glycerol + H2O = (9Z-octadecenoyl)-glycerol + (9Z)-octadecenoate + H(+) [RHEA:39935]
  a diacylglycerol + H2O = a monoacylglycerol + a fatty acid + H(+) [RHEA:32731]
  cholesteryl (9Z-octadecenoate) + H2O = cholesterol + (9Z)-octadecenoate + H(+) [RHEA:33875]
Member: triacylglycerol lipase (EC 3.1.1.3); hormone-sensitive lipase (EC 3.1.1.79). Genes: ENSACLG00000026632.2 (A0A3P8RI38)
  a triacylglycerol + H2O = a diacylglycerol + a fatty acid + H(+) [RHEA:12044]
  1-(9Z-octadecenoyl)-glycerol + H2O = glycerol + (9Z)-octadecenoate + H(+) [RHEA:38487]
  1,2,3-tri-(9Z-octadecenoyl)-glycerol + H2O = di-(9Z)-octadecenoylglycerol + (9Z)-octadecenoate + H(+) [RHEA:38575]
  2-(9Z-octadecenoyl)-glycerol + H2O = glycerol + (9Z)-octadecenoate + H(+) [RHEA:38491]
  1,2-di-(9Z-octadecenoyl)-glycerol + (9Z)-octadecenoate + H(+) = 1,2,3-tri-(9Z-octadecenoyl)-glycerol + H2O [RHEA:38379]
  2-(5Z,8Z,11Z,14Z-eicosatetraenoyl)-glycerol + H2O = glycerol + (5Z,8Z,11Z,14Z)-eicosatetraenoate + H(+) [RHEA:26132]
  all-trans-retinyl hexadecanoate + H2O = all-trans-retinol + hexadecanoate + H(+) [RHEA:13933]
  a monoacylglycerol + H2O = glycerol + a fatty acid + H(+) [RHEA:15245]
  a diacylglycerol + H2O = a monoacylglycerol + a fatty acid + H(+) [RHEA:32731]
  1,2-di-(9Z-octadecenoyl)-glycerol + H2O = (9Z-octadecenoyl)-glycerol + (9Z)-octadecenoate + H(+) [RHEA:38455]
  1,2-di-(9Z-octadecenoyl)-sn-glycerol + H2O = (9Z-octadecenoyl)-glycerol + (9Z)-octadecenoate + H(+) [RHEA:39935]
  2,3-di-(9Z)-octadecenoyl-sn-glycerol + H2O = 2-(9Z-octadecenoyl)-glycerol + (9Z)-octadecenoate + H(+) [RHEA:38383]
  1,2-di-(9Z-octadecenoyl)-glycerol + H2O = 2-(9Z-octadecenoyl)-glycerol + (9Z)-octadecenoate + H(+) [RHEA:38659]
  1,3-di-(9Z-octadecenoyl)-glycerol + H2O = 1-(9Z-octadecenoyl)-glycerol + (9Z)-octadecenoate + H(+) [RHEA:39939]
  cholesteryl (9Z-octadecenoate) + H2O = cholesterol + (9Z)-octadecenoate + H(+) [RHEA:33875]
  1-O-hexadecyl-2-acetyl-sn-glycerol + H2O = 1-O-hexadecyl-sn-glycerol + acetate + H(+) [RHEA:38563]
Member: triacylglycerol lipase (EC 3.1.1.3); hormone-sensitive lipase (EC 3.1.1.79). Genes: ENSACLG00000026632.2 (A0A3P8RGB3)
  a triacylglycerol + H2O = a diacylglycerol + a fatty acid + H(+) [RHEA:12044]
  1-(9Z-octadecenoyl)-glycerol + H2O = glycerol + (9Z)-octadecenoate + H(+) [RHEA:38487]
  1,2,3-tri-(9Z-octadecenoyl)-glycerol + H2O = di-(9Z)-octadecenoylglycerol + (9Z)-octadecenoate + H(+) [RHEA:38575]
  2-(9Z-octadecenoyl)-glycerol + H2O = glycerol + (9Z)-octadecenoate + H(+) [RHEA:38491]
  1,2-di-(9Z-octadecenoyl)-glycerol + (9Z)-octadecenoate + H(+) = 1,2,3-tri-(9Z-octadecenoyl)-glycerol + H2O [RHEA:38379]
  2-(5Z,8Z,11Z,14Z-eicosatetraenoyl)-glycerol + H2O = glycerol + (5Z,8Z,11Z,14Z)-eicosatetraenoate + H(+) [RHEA:26132]
  a monoacylglycerol + H2O = glycerol + a fatty acid + H(+) [RHEA:15245]
  all-trans-retinyl hexadecanoate + H2O = all-trans-retinol + hexadecanoate + H(+) [RHEA:13933]
  cholesteryl (9Z-octadecenoate) + H2O = cholesterol + (9Z)-octadecenoate + H(+) [RHEA:33875]
  1-O-hexadecyl-2-acetyl-sn-glycerol + H2O = 1-O-hexadecyl-sn-glycerol + acetate + H(+) [RHEA:38563]
  2,3-di-(9Z)-octadecenoyl-sn-glycerol + H2O = 2-(9Z-octadecenoyl)-glycerol + (9Z)-octadecenoate + H(+) [RHEA:38383]
  1,2-di-(9Z-octadecenoyl)-glycerol + H2O = 2-(9Z-octadecenoyl)-glycerol + (9Z)-octadecenoate + H(+) [RHEA:38659]
  1,2-di-(9Z-octadecenoyl)-sn-glycerol + H2O = (9Z-octadecenoyl)-glycerol + (9Z)-octadecenoate + H(+) [RHEA:39935]
  1,3-di-(9Z-octadecenoyl)-glycerol + H2O = 1-(9Z-octadecenoyl)-glycerol + (9Z)-octadecenoate + H(+) [RHEA:39939]
  a diacylglycerol + H2O = a monoacylglycerol + a fatty acid + H(+) [RHEA:32731]
  1,2-di-(9Z-octadecenoyl)-glycerol + H2O = (9Z-octadecenoyl)-glycerol + (9Z)-octadecenoate + H(+) [RHEA:38455]
Member: triacylglycerol lipase (EC 3.1.1.3); hormone-sensitive lipase (EC 3.1.1.79). Genes: ENSACLG00000026632.2 (A0A3P8RI72)
  a triacylglycerol + H2O = a diacylglycerol + a fatty acid + H(+) [RHEA:12044]
  1-(9Z-octadecenoyl)-glycerol + H2O = glycerol + (9Z)-octadecenoate + H(+) [RHEA:38487]
  1,2,3-tri-(9Z-octadecenoyl)-glycerol + H2O = di-(9Z)-octadecenoylglycerol + (9Z)-octadecenoate + H(+) [RHEA:38575]
  2-(9Z-octadecenoyl)-glycerol + H2O = glycerol + (9Z)-octadecenoate + H(+) [RHEA:38491]
  1,2-di-(9Z-octadecenoyl)-glycerol + (9Z)-octadecenoate + H(+) = 1,2,3-tri-(9Z-octadecenoyl)-glycerol + H2O [RHEA:38379]
  2-(5Z,8Z,11Z,14Z-eicosatetraenoyl)-glycerol + H2O = glycerol + (5Z,8Z,11Z,14Z)-eicosatetraenoate + H(+) [RHEA:26132]
  a monoacylglycerol + H2O = glycerol + a fatty acid + H(+) [RHEA:15245]
  2,3-di-(9Z)-octadecenoyl-sn-glycerol + H2O = 2-(9Z-octadecenoyl)-glycerol + (9Z)-octadecenoate + H(+) [RHEA:38383]
  1,2-di-(9Z-octadecenoyl)-glycerol + H2O = 2-(9Z-octadecenoyl)-glycerol + (9Z)-octadecenoate + H(+) [RHEA:38659]
  1,2-di-(9Z-octadecenoyl)-glycerol + H2O = (9Z-octadecenoyl)-glycerol + (9Z)-octadecenoate + H(+) [RHEA:38455]
  1,2-di-(9Z-octadecenoyl)-sn-glycerol + H2O = (9Z-octadecenoyl)-glycerol + (9Z)-octadecenoate + H(+) [RHEA:39935]
  a diacylglycerol + H2O = a monoacylglycerol + a fatty acid + H(+) [RHEA:32731]
  1-O-hexadecyl-2-acetyl-sn-glycerol + H2O = 1-O-hexadecyl-sn-glycerol + acetate + H(+) [RHEA:38563]
  all-trans-retinyl hexadecanoate + H2O = all-trans-retinol + hexadecanoate + H(+) [RHEA:13933]
  cholesteryl (9Z-octadecenoate) + H2O = cholesterol + (9Z)-octadecenoate + H(+) [RHEA:33875]
  1,3-di-(9Z-octadecenoyl)-glycerol + H2O = 1-(9Z-octadecenoyl)-glycerol + (9Z)-octadecenoate + H(+) [RHEA:39939]
Member: triacylglycerol lipase (EC 3.1.1.3); hormone-sensitive lipase (EC 3.1.1.79). Genes: ENSACLG00000026632.2 (A0A3P8RGX2)
  a triacylglycerol + H2O = a diacylglycerol + a fatty acid + H(+) [RHEA:12044]
  1-(9Z-octadecenoyl)-glycerol + H2O = glycerol + (9Z)-octadecenoate + H(+) [RHEA:38487]
  1,2,3-tri-(9Z-octadecenoyl)-glycerol + H2O = di-(9Z)-octadecenoylglycerol + (9Z)-octadecenoate + H(+) [RHEA:38575]
  2-(9Z-octadecenoyl)-glycerol + H2O = glycerol + (9Z)-octadecenoate + H(+) [RHEA:38491]
  1,2-di-(9Z-octadecenoyl)-glycerol + (9Z)-octadecenoate + H(+) = 1,2,3-tri-(9Z-octadecenoyl)-glycerol + H2O [RHEA:38379]
  2-(5Z,8Z,11Z,14Z-eicosatetraenoyl)-glycerol + H2O = glycerol + (5Z,8Z,11Z,14Z)-eicosatetraenoate + H(+) [RHEA:26132]
  a monoacylglycerol + H2O = glycerol + a fatty acid + H(+) [RHEA:15245]
  2,3-di-(9Z)-octadecenoyl-sn-glycerol + H2O = 2-(9Z-octadecenoyl)-glycerol + (9Z)-octadecenoate + H(+) [RHEA:38383]
  1,2-di-(9Z-octadecenoyl)-glycerol + H2O = 2-(9Z-octadecenoyl)-glycerol + (9Z)-octadecenoate + H(+) [RHEA:38659]
  1,2-di-(9Z-octadecenoyl)-sn-glycerol + H2O = (9Z-octadecenoyl)-glycerol + (9Z)-octadecenoate + H(+) [RHEA:39935]
  1-O-hexadecyl-2-acetyl-sn-glycerol + H2O = 1-O-hexadecyl-sn-glycerol + acetate + H(+) [RHEA:38563]
  cholesteryl (9Z-octadecenoate) + H2O = cholesterol + (9Z)-octadecenoate + H(+) [RHEA:33875]
  all-trans-retinyl hexadecanoate + H2O = all-trans-retinol + hexadecanoate + H(+) [RHEA:13933]
  1,3-di-(9Z-octadecenoyl)-glycerol + H2O = 1-(9Z-octadecenoyl)-glycerol + (9Z)-octadecenoate + H(+) [RHEA:39939]
  1,2-di-(9Z-octadecenoyl)-glycerol + H2O = (9Z-octadecenoyl)-glycerol + (9Z)-octadecenoate + H(+) [RHEA:38455]
  a diacylglycerol + H2O = a monoacylglycerol + a fatty acid + H(+) [RHEA:32731]
Member: triacylglycerol lipase (EC 3.1.1.3); hormone-sensitive lipase (EC 3.1.1.79). Genes: ENSACLG00000026632.2 (A0A3P8RG22)
  a triacylglycerol + H2O = a diacylglycerol + a fatty acid + H(+) [RHEA:12044]
  1-(9Z-octadecenoyl)-glycerol + H2O = glycerol + (9Z)-octadecenoate + H(+) [RHEA:38487]
  1,2,3-tri-(9Z-octadecenoyl)-glycerol + H2O = di-(9Z)-octadecenoylglycerol + (9Z)-octadecenoate + H(+) [RHEA:38575]
  2-(9Z-octadecenoyl)-glycerol + H2O = glycerol + (9Z)-octadecenoate + H(+) [RHEA:38491]
  1,2-di-(9Z-octadecenoyl)-glycerol + (9Z)-octadecenoate + H(+) = 1,2,3-tri-(9Z-octadecenoyl)-glycerol + H2O [RHEA:38379]
  2-(5Z,8Z,11Z,14Z-eicosatetraenoyl)-glycerol + H2O = glycerol + (5Z,8Z,11Z,14Z)-eicosatetraenoate + H(+) [RHEA:26132]
  a monoacylglycerol + H2O = glycerol + a fatty acid + H(+) [RHEA:15245]
  2,3-di-(9Z)-octadecenoyl-sn-glycerol + H2O = 2-(9Z-octadecenoyl)-glycerol + (9Z)-octadecenoate + H(+) [RHEA:38383]
  1,2-di-(9Z-octadecenoyl)-glycerol + H2O = 2-(9Z-octadecenoyl)-glycerol + (9Z)-octadecenoate + H(+) [RHEA:38659]
  1,3-di-(9Z-octadecenoyl)-glycerol + H2O = 1-(9Z-octadecenoyl)-glycerol + (9Z)-octadecenoate + H(+) [RHEA:39939]
  a diacylglycerol + H2O = a monoacylglycerol + a fatty acid + H(+) [RHEA:32731]
  1-O-hexadecyl-2-acetyl-sn-glycerol + H2O = 1-O-hexadecyl-sn-glycerol + acetate + H(+) [RHEA:38563]
  1,2-di-(9Z-octadecenoyl)-glycerol + H2O = (9Z-octadecenoyl)-glycerol + (9Z)-octadecenoate + H(+) [RHEA:38455]
  cholesteryl (9Z-octadecenoate) + H2O = cholesterol + (9Z)-octadecenoate + H(+) [RHEA:33875]
  all-trans-retinyl hexadecanoate + H2O = all-trans-retinol + hexadecanoate + H(+) [RHEA:13933]
  1,2-di-(9Z-octadecenoyl)-sn-glycerol + H2O = (9Z-octadecenoyl)-glycerol + (9Z)-octadecenoate + H(+) [RHEA:39935]
Member: triacylglycerol lipase (EC 3.1.1.3); hormone-sensitive lipase (EC 3.1.1.79). Genes: ENSACLG00000026632.2 (A0A3P8RHI7)
  a triacylglycerol + H2O = a diacylglycerol + a fatty acid + H(+) [RHEA:12044]
  1-(9Z-octadecenoyl)-glycerol + H2O = glycerol + (9Z)-octadecenoate + H(+) [RHEA:38487]
  1,2,3-tri-(9Z-octadecenoyl)-glycerol + H2O = di-(9Z)-octadecenoylglycerol + (9Z)-octadecenoate + H(+) [RHEA:38575]
  2-(9Z-octadecenoyl)-glycerol + H2O = glycerol + (9Z)-octadecenoate + H(+) [RHEA:38491]
  1,2-di-(9Z-octadecenoyl)-glycerol + (9Z)-octadecenoate + H(+) = 1,2,3-tri-(9Z-octadecenoyl)-glycerol + H2O [RHEA:38379]
  2-(5Z,8Z,11Z,14Z-eicosatetraenoyl)-glycerol + H2O = glycerol + (5Z,8Z,11Z,14Z)-eicosatetraenoate + H(+) [RHEA:26132]
  a monoacylglycerol + H2O = glycerol + a fatty acid + H(+) [RHEA:15245]
  1,3-di-(9Z-octadecenoyl)-glycerol + H2O = 1-(9Z-octadecenoyl)-glycerol + (9Z)-octadecenoate + H(+) [RHEA:39939]
  all-trans-retinyl hexadecanoate + H2O = all-trans-retinol + hexadecanoate + H(+) [RHEA:13933]
  1,2-di-(9Z-octadecenoyl)-glycerol + H2O = (9Z-octadecenoyl)-glycerol + (9Z)-octadecenoate + H(+) [RHEA:38455]
  a diacylglycerol + H2O = a monoacylglycerol + a fatty acid + H(+) [RHEA:32731]
  1,2-di-(9Z-octadecenoyl)-sn-glycerol + H2O = (9Z-octadecenoyl)-glycerol + (9Z)-octadecenoate + H(+) [RHEA:39935]
  2,3-di-(9Z)-octadecenoyl-sn-glycerol + H2O = 2-(9Z-octadecenoyl)-glycerol + (9Z)-octadecenoate + H(+) [RHEA:38383]
  1,2-di-(9Z-octadecenoyl)-glycerol + H2O = 2-(9Z-octadecenoyl)-glycerol + (9Z)-octadecenoate + H(+) [RHEA:38659]
  1-O-hexadecyl-2-acetyl-sn-glycerol + H2O = 1-O-hexadecyl-sn-glycerol + acetate + H(+) [RHEA:38563]
  cholesteryl (9Z-octadecenoate) + H2O = cholesterol + (9Z)-octadecenoate + H(+) [RHEA:33875]
Member: triacylglycerol lipase (EC 3.1.1.3); hormone-sensitive lipase (EC 3.1.1.79). Genes: ENSACLG00000003226.2 (A0A3P8NJ64)
  a triacylglycerol + H2O = a diacylglycerol + a fatty acid + H(+) [RHEA:12044]
  1-(9Z-octadecenoyl)-glycerol + H2O = glycerol + (9Z)-octadecenoate + H(+) [RHEA:38487]
  1,2,3-tri-(9Z-octadecenoyl)-glycerol + H2O = di-(9Z)-octadecenoylglycerol + (9Z)-octadecenoate + H(+) [RHEA:38575]
  2-(9Z-octadecenoyl)-glycerol + H2O = glycerol + (9Z)-octadecenoate + H(+) [RHEA:38491]
  1,2-di-(9Z-octadecenoyl)-glycerol + (9Z)-octadecenoate + H(+) = 1,2,3-tri-(9Z-octadecenoyl)-glycerol + H2O [RHEA:38379]
  2-(5Z,8Z,11Z,14Z-eicosatetraenoyl)-glycerol + H2O = glycerol + (5Z,8Z,11Z,14Z)-eicosatetraenoate + H(+) [RHEA:26132]
  a monoacylglycerol + H2O = glycerol + a fatty acid + H(+) [RHEA:15245]
  1,3-di-(9Z-octadecenoyl)-glycerol + H2O = 1-(9Z-octadecenoyl)-glycerol + (9Z)-octadecenoate + H(+) [RHEA:39939]
  1-O-hexadecyl-2-acetyl-sn-glycerol + H2O = 1-O-hexadecyl-sn-glycerol + acetate + H(+) [RHEA:38563]
  cholesteryl (9Z-octadecenoate) + H2O = cholesterol + (9Z)-octadecenoate + H(+) [RHEA:33875]
  2,3-di-(9Z)-octadecenoyl-sn-glycerol + H2O = 2-(9Z-octadecenoyl)-glycerol + (9Z)-octadecenoate + H(+) [RHEA:38383]
  1,2-di-(9Z-octadecenoyl)-glycerol + H2O = 2-(9Z-octadecenoyl)-glycerol + (9Z)-octadecenoate + H(+) [RHEA:38659]
  all-trans-retinyl hexadecanoate + H2O = all-trans-retinol + hexadecanoate + H(+) [RHEA:13933]
  1,2-di-(9Z-octadecenoyl)-sn-glycerol + H2O = (9Z-octadecenoyl)-glycerol + (9Z)-octadecenoate + H(+) [RHEA:39935]
  1,2-di-(9Z-octadecenoyl)-glycerol + H2O = (9Z-octadecenoyl)-glycerol + (9Z)-octadecenoate + H(+) [RHEA:38455]
  a diacylglycerol + H2O = a monoacylglycerol + a fatty acid + H(+) [RHEA:32731]

Pathway: triacylglycerol degradation (glycerolipid metabolism) in Astatotilapia calliptera.
